NAD(+) biosynthesis in Candidatus Methanoperedens nitratireducens

Class: Cofactor biosynthesis. Proteins placed by automatic annotation (unreviewed entries).

Sub-pathway: NAD(+) from deamido-NAD(+) (ammonia route)
Step 1 of 1: NAD(+) synthase (EC 6.3.1.5). Genes: nadE (ANME2D_03289, A0A062V3I3), nadE (MNV_360015, A0A284VQ94)
  deamido-NAD(+) + NH4(+) + ATP = AMP + diphosphate + NAD(+) + H(+) [RHEA:21188]

Sub-pathway: NAD(+) from nicotinamide D-ribonucleotide
Step 1 of 1: nicotinamide-nucleotide adenylyltransferase (EC 2.7.7.1). Genes: ANME2D_02257 (A0A062V6X8), MNV_410017 (A0A284VQP4)
  beta-nicotinamide D-ribonucleotide + ATP + H(+) = diphosphate + NAD(+) [RHEA:21360]

Sub-pathway: iminoaspartate from L-aspartate (dehydrogenase route)
Step 1 of 1: aspartate dehydrogenase (EC 1.4.1.21). Genes: nadX (ANME2D_01033, A0A062VA53), nadX (MNV_50033, A0A284VR53)
  L-aspartate + NAD(+) + H2O = oxaloacetate + NH4(+) + NADH + H(+) [RHEA:11788]
  L-aspartate + NADP(+) + H2O = oxaloacetate + NH4(+) + NADPH + H(+) [RHEA:11784]

Sub-pathway: nicotinate D-ribonucleotide from nicotinate
Step 1 of 1: nicotinate phosphoribosyltransferase (EC 6.3.4.21). Genes: ANME2D_03267 (A0A062UYV2), pncB (MNV_190005, A0A284VMQ3)
  5-phospho-alpha-D-ribose 1-diphosphate + nicotinate + ATP + H2O = nicotinate beta-D-ribonucleotide + ADP + phosphate + diphosphate [RHEA:36163]

Sub-pathway: quinolinate from iminoaspartate
Step 1 of 1: quinolinate synthase (EC 2.5.1.72). Genes: nadA (ANME2D_02167, A0A062V270), nadA (MNV_1240018, A0A284VK38)
  iminosuccinate + dihydroxyacetone phosphate = quinolinate + phosphate + 2 H2O + H(+) [RHEA:25888]

Sub-pathway: nicotinate D-ribonucleotide from quinolinate
Step 1 of 1: nicotinate-nucleotide diphosphorylase (carboxylating) (EC 2.4.2.19). Genes: ANME2D_01034 (A0A062VBB1), nadC (MNV_50034, A0A284VR70)
  nicotinate beta-D-ribonucleotide + CO2 + diphosphate = quinolinate + 5-phospho-alpha-D-ribose 1-diphosphate + 2 H(+) [RHEA:12733]
